IMP biosynthesis via salvage pathway in Octadecabacter ascidiaceicola

Class: Purine metabolism. Proteins placed by automatic annotation (unreviewed entries).

Sub-pathway: IMP from hypoxanthine
Step 1 of 1: hypoxanthine phosphoribosyltransferase (EC 2.4.2.8). Genes: hpt (OCA8868_00282, A0A238JLJ7)
  GMP + diphosphate = guanine + 5-phospho-alpha-D-ribose 1-diphosphate [RHEA:25424]
  IMP + diphosphate = hypoxanthine + 5-phospho-alpha-D-ribose 1-diphosphate [RHEA:17973]
